Organism: Wolfiporia cocos MD-104 SS10. Proteins placed by automatic annotation (unreviewed entries).

Member: thymidylate synthase (EC 2.1.1.45). Genes: WOLCODRAFT_101426 (A0A2H3JT17)
  dUMP + (6R)-5,10-methylene-5,6,7,8-tetrahydrofolate = 7,8-dihydrofolate + dTMP [RHEA:12104]

Pathway: dTTP biosynthesis (pyrimidine metabolism) in Wolfiporia cocos MD-104 SS10.
